One subsystem of EMBL GEMs Acinetobacter boissieri ANC 4422, a genome-scale metabolic model of Acinetobacter boissieri ANC 4422: 52 reactions and 14 genes.
The model file names no subsystems; reactions are grouped by the subsystem or pathway that their identifiers have in BiGG, VMH, KEGG or MetaCyc, so a group may be only a fragment of its pathway.

1. Acyl-CoA dehydrogenase (butanoyl-CoA), EC 1.3.99.3
   Butanoyl-CoA + FAD <=> Crotonoyl-CoA + FADH2  (cytosol)
   Genes: WP_092749464.1 or WP_092749466.1

2. 3-hydroxyacyl-CoA dehydratase (3-hydroxybutanoyl-CoA), EC 4.2.1.55
   (S)-3-Hydroxybutanoyl-CoA <=> Crotonoyl-CoA + H2O  (cytosol)
   Genes: WP_092748717.1

3. Acyl-CoA dehydrogenase (hexanoyl-CoA), EC 1.3.99.3
   FAD + Hexanoyl-CoA (n-C6:0CoA) <=> FADH2 + Trans-Hex-2-enoyl-CoA  (cytosol)
   Genes: WP_092749464.1 or WP_092749466.1

4. 3-hydroxyacyl-CoA dehydratase (3-hydroxyhexanoyl-CoA), EC 4.2.1.74
   (S)-3-Hydroxyhexanoyl-CoA <=> H2O + Trans-Hex-2-enoyl-CoA  (cytosol)
   Genes: WP_092748717.1

5. Acyl-CoA dehydrogenase (octanoyl-CoA), EC 1.3.99.3
   FAD + Octanoyl-CoA (n-C8:0CoA) <=> FADH2 + Trans-Oct-2-enoyl-CoA  (cytosol)
   Genes: WP_092749466.1

6. 3-hydroxyacyl-CoA dehydratase (3-hydroxyoctanoyl-CoA), EC 4.2.1.74
   (S)-3-Hydroxyoctanoyl-CoA <=> H2O + Trans-Oct-2-enoyl-CoA  (cytosol)
   Genes: WP_092748717.1

7. Acyl-CoA dehydrogenase (dodecanoyl-CoA), EC 1.3.99.3
   Dodecanoyl-CoA (n-C12:0CoA) + FAD => Trans-Dodec-2-enoyl-CoA + FADH2  (cytosol)
   Genes: WP_092749466.1

8. 3-hydroxyacyl-CoA dehydratase (3-hydroxydodecanoyl-CoA), EC 4.2.1.74
   (S)-3-Hydroxydodecanoyl-CoA <=> Trans-Dodec-2-enoyl-CoA + H2O  (cytosol)
   Genes: WP_092748717.1

9. Acyl-CoA dehydrogenase (tetradecanoyl-CoA), EC 1.3.99.3
   FAD + Tetradecanoyl-CoA (n-C14:0CoA) <=> FADH2 + Trans-Tetradec-2-enoyl-CoA  (cytosol)
   Genes: WP_092749466.1

10. 3-cis-2-trans-enoyl-CoA isomerase, EC 5.3.3.8
   Tetradecenoyl-CoA (n-C14:1CoA) <=> Trans-Tetradec-2-enoyl-CoA  (cytosol)
   Genes: WP_092748608.1 or WP_092748717.1

11. 3-hydroxyacyl-CoA dehydratase (3-hydroxytetradecanoyl-CoA), EC 4.2.1.74
   (S)-3-Hydroxytetradecanoyl-CoA <=> H2O + Trans-Tetradec-2-enoyl-CoA  (cytosol)
   Genes: WP_092748717.1

12. Acyl-CoA dehydrogenase (octadecanoyl-CoA)
   FAD + Stearoyl-CoA (n-C18:0CoA) <=> FADH2 + Trans-Octadec-2-enoyl-CoA  (cytosol)
   Genes: WP_092749466.1

13. 3-cis-2-trans-enoyl-CoA isomerase, EC 5.3.3.8
   Octadecenoyl-CoA (n-C18:1CoA) <=> Trans-Octadec-2-enoyl-CoA  (cytosol)
   Genes: WP_092748608.1 or WP_092748717.1

14. 3-hydroxyacyl-CoA dehydratase (3-hydroxyoctadecanoyl-CoA), EC 4.2.1.134
   (S)-3-Hydroxyoctadecanoyl-CoA <=> H2O + Trans-Octadec-2-enoyl-CoA  (cytosol)
   Genes: WP_092748717.1

15. 3-cis-2-trans-enoyl-CoA isomerase, EC 5.3.3.8
   Hexadecenoyl-CoA (n-C16:1CoA) <=> Trans-Hexadec-2-enoyl-CoA  (cytosol)
   Genes: WP_092748608.1 or WP_092748717.1

16. Acyl-CoA dehydrogenase (hexadecanoyl-CoA), EC 1.3.99.3
   FAD + Palmitoyl-CoA (n-C16:0CoA) <=> FADH2 + Trans-Hexadec-2-enoyl-CoA  (cytosol)
   Genes: WP_092749466.1

17. 3-hydroxyacyl-CoA dehydratase (3-hydroxyhexadecanoyl-CoA), EC 4.2.1.74
   (S)-3-Hydroxyhexadecanoyl-CoA <=> H2O + Trans-Hexadec-2-enoyl-CoA  (cytosol)
   Genes: WP_092748717.1

18. Acetyl-CoA C-acetyltransferase, EC 2.3.1.9
   2 Acetyl-CoA <=> Acetoacetyl-CoA + CoA  (cytosol)
   Genes: WP_092748719.1

19. 3-hydroxyacyl-CoA dehydrogenase (acetoacetyl-CoA), EC 1.1.1.35
   Acetoacetyl-CoA + H+ + NADH <=> (S)-3-Hydroxybutanoyl-CoA + NAD+  (cytosol)
   Genes: WP_092748717.1

20. 3-hydroxyacyl-CoA dehydrogenase (acetoacetyl-CoA), EC 1.1.1.35
   (S)-3-Hydroxybutanoyl-CoA + NAD+ => Acetoacetyl-CoA + H+ + NADH  (cytosol)
   Genes: WP_092748608.1 or WP_092748717.1

21. 3-ketoacyl-CoA thiolase, EC 2.3.1.9
   Acetoacetyl-CoA + CoA => 2 Acetyl-CoA  (cytosol)
   Genes: WP_092748719.1

22. Acetyl-CoA C-acyltransferase (butanoyl-CoA) (r), EC 2.3.1.9
   Acetyl-CoA + Butanoyl-CoA <=> 3-Oxohexanoyl-CoA + CoA  (cytosol)
   Genes: WP_092748719.1

23. 3-hydroxyacyl-CoA dehydrogenase (3-oxohexanoyl-CoA), EC 1.1.1.35
   3-Oxohexanoyl-CoA + H+ + NADH <=> (S)-3-Hydroxyhexanoyl-CoA + NAD+  (cytosol)
   Genes: WP_092748717.1

24. 3-hydroxyacyl-CoA dehydrogenase (3-oxohexanoyl-CoA), EC 1.1.1.35
   (S)-3-Hydroxyhexanoyl-CoA + NAD+ => 3-Oxohexanoyl-CoA + H+ + NADH  (cytosol)
   Genes: WP_092748608.1 or WP_092748717.1

25. Acetyl-CoA C-acyltransferase (hexanoyl-CoA) (r), EC 2.3.1.9
   Acetyl-CoA + Hexanoyl-CoA (n-C6:0CoA) <=> 3-Oxooctanoyl-CoA + CoA  (cytosol)
   Genes: WP_092748719.1

26. 3-hydroxyacyl-CoA dehydrogenase (3-oxooctanoyl-CoA), EC 1.1.1.35
   3-Oxooctanoyl-CoA + H+ + NADH <=> (S)-3-Hydroxyoctanoyl-CoA + NAD+  (cytosol)
   Genes: WP_092748717.1

27. 3-hydroxyacyl-CoA dehydrogenase (3-oxooctanoyl-CoA), EC 1.1.1.35
   (S)-3-Hydroxyoctanoyl-CoA + NAD+ => 3-Oxooctanoyl-CoA + H+ + NADH  (cytosol)
   Genes: WP_092748608.1 or WP_092748717.1

28. Acetyl-CoA C-acyltransferase (octanoyl-CoA) (r), EC 2.3.1.9
   Acetyl-CoA + Octanoyl-CoA (n-C8:0CoA) <=> 3-Oxodecanoyl-CoA + CoA  (cytosol)
   Genes: WP_092748719.1

29. 3-hydroxyacyl-CoA dehydrogenase (3-oxodecanoyl-CoA), EC 1.1.1.35
   3-Oxodecanoyl-CoA + H+ + NADH <=> (S)-3-Hydroxydecanoyl-CoA + NAD+  (cytosol)
   Genes: WP_092748717.1

30. 3-hydroxyacyl-CoA dehydratase (3-hydroxydecanoyl-CoA), EC 4.2.1.74
   (S)-3-Hydroxydecanoyl-CoA <=> Trans-Dec-2-enoyl-CoA + H2O  (cytosol)
   Genes: WP_092748717.1

31. Acyl-CoA dehydrogenase (decanoyl-CoA), EC 1.3.99.3
   Decanoyl-CoA (n-C10:0CoA) + FAD <=> Trans-Dec-2-enoyl-CoA + FADH2  (cytosol)
   Genes: WP_092749466.1

32. 3-hydroxyacyl-CoA dehydrogenase (3-oxodecanoyl-CoA), EC 1.1.1.35
   (S)-3-Hydroxydecanoyl-CoA + NAD+ => 3-Oxodecanoyl-CoA + H+ + NADH  (cytosol)
   Genes: WP_092748608.1 or WP_092748717.1

33. Acetyl-CoA C-acyltransferase (dodecanoyl-CoA) (r), EC 2.3.1.9
   Acetyl-CoA + Dodecanoyl-CoA (n-C12:0CoA) <=> 3-Oxotetradecanoyl-CoA + CoA  (cytosol)
   Genes: WP_092748719.1

34. 3-hydroxyacyl-CoA dehydrogenase (3-oxotetradecanoyl-CoA), EC 1.1.1.35
   3-Oxotetradecanoyl-CoA + H+ + NADH <=> (S)-3-Hydroxytetradecanoyl-CoA + NAD+  (cytosol)
   Genes: WP_092748717.1

35. 3-hydroxyacyl-CoA dehydrogenase (3-oxotetradecanoyl-CoA), EC 1.1.1.35
   (S)-3-Hydroxytetradecanoyl-CoA + NAD+ => 3-Oxotetradecanoyl-CoA + H+ + NADH  (cytosol)
   Genes: WP_092748608.1 or WP_092748717.1

36. Acetyl-CoA C-acyltransferase (tetradecanoyl-CoA) (r), EC 2.3.1.9
   Acetyl-CoA + Tetradecanoyl-CoA (n-C14:0CoA) <=> 3-Oxohexadecanoyl-CoA + CoA  (cytosol)
   Genes: WP_092748719.1

37. 3-hydroxyacyl-CoA dehydrogenase (3-oxohexadecanoyl-CoA), EC 1.1.1.35
   3-Oxohexadecanoyl-CoA + H+ + NADH <=> (S)-3-Hydroxyhexadecanoyl-CoA + NAD+  (cytosol)
   Genes: WP_092748717.1

38. 3-hydroxyacyl-CoA dehydrogenase (3-oxohexadecanoyl-CoA), EC 1.1.1.35
   (S)-3-Hydroxyhexadecanoyl-CoA + NAD+ => 3-Oxohexadecanoyl-CoA + H+ + NADH  (cytosol)
   Genes: WP_092748608.1 or WP_092748717.1

39. Acetyl-CoA acyltransferase (hexadecanoyl-CoA), (r)
   3-Oxooctadecanoyl-CoA + CoA <=> Acetyl-CoA + Palmitoyl-CoA (n-C16:0CoA)  (cytosol)
   Genes: WP_092748719.1

40. Acetyl-CoA carboxylase, EC 6.4.1.2
   Acetyl-CoA + ATP + Bicarbonate => ADP + H+ + Malonyl-CoA + Phosphate  (cytosol)
   Genes: WP_092746293.1 and WP_092747069.1 and WP_092747070.1 and WP_092747521.1

41. Malonyl-CoA-ACP transacylase, EC 2.3.1.86
   Acyl carrier protein + Malonyl-CoA <=> CoA + Malonyl-[acyl-carrier protein]  (cytosol)
   Genes: WP_092747619.1 or (WP_092747615.1 and WP_092747619.1)

42. Beta-ketoacyl-ACP synthase, EC 2.3.1.86
   Acetyl-ACP + H+ + Malonyl-[acyl-carrier protein] => Acyl carrier protein + Acetoacetyl-ACP + CO2  (cytosol)
   Genes: WP_092749496.1

43. Acetyl-CoA ACP transacylase, EC 2.3.1.86
   Acyl carrier protein + Acetyl-CoA <=> Acetyl-ACP + CoA  (cytosol)
   Genes: WP_092749496.1

44. 3-hydroxy-myristoyl-ACP synthesis
   Dodecanoyl-ACP (n-C12:0ACP) + 2 H+ + Malonyl-[acyl-carrier protein] + NADPH => (R)-3-Hydroxytetradecanoyl-[acyl-carrier protein] + Acyl carrier protein + CO2 + NADP+  (cytosol)
   Genes: WP_092747617.1 and WP_092749496.1

45. Malonyl-ACP decarboxylase, EC 4.1.1.87
   H+ + Malonyl-[acyl-carrier protein] => Acetyl-ACP + CO2  (cytosol)
   Genes: WP_092749496.1

46. Acetyl-CoA C-acyltransferase (decanoyl-CoA) (r), EC 2.3.1.9
   3-Oxododecanoyl-CoA + CoA => Acetyl-CoA + Decanoyl-CoA (n-C10:0CoA)  (cytosol)
   Genes: WP_092748719.1

47. CDP-Diacylglycerol pyrophostatase (Ecoli)
   H2O + 0.02 CDPdiacylglycerol (E coli) => CMP + 2 H+ + 0.02 Phosphatidate (E.coli)  (cytosol)

48. CDP-Diacylglycerol synthetase (Ecoli)
   CTP + H+ + 0.02 Phosphatidate (E.coli) <=> Diphosphate + 0.02 CDPdiacylglycerol (E coli)  (cytosol)
   Genes: WP_092747142.1

49. 3-hydroxyacyl-CoA dehydrogenase (3-oxododecanoyl-CoA), EC 1.1.1.35
   3-Oxododecanoyl-CoA + H+ + NADH <=> (S)-3-Hydroxydodecanoyl-CoA + NAD+  (cytosol)
   Genes: WP_092748717.1

50. 3-hydroxyacyl-CoA dehydrogenase (3-oxododecanoyl-CoA), EC 1.1.1.35
   (S)-3-Hydroxydodecanoyl-CoA + NAD+ => 3-Oxododecanoyl-CoA + H+ + NADH  (cytosol)
   Genes: WP_092748608.1 or WP_092748717.1

51. 3-hydroxyacyl-CoA dehydrogenase (3-oxooctadecanoyl-CoA), peroxisomal, EC 1.1.1.35
   3-Oxooctadecanoyl-CoA + H+ + NADH <=> (S)-3-Hydroxyoctadecanoyl-CoA + NAD+  (cytosol)
   Genes: WP_092748717.1

52. 3-hydroxyacyl-CoA dehydrogenase (3-oxooctadecanoyl-CoA), EC 1.1.1.35
   (S)-3-Hydroxyoctadecanoyl-CoA + NAD+ => 3-Oxooctadecanoyl-CoA + H+ + NADH  (cytosol)
   Genes: WP_092748608.1 or WP_092748717.1

Subsystem: Membrane Lipid Metabolism